1,4-dihydroxy-2-naphthoate biosynthesis in Halorubrum kocurii JCM 14978

Class: Quinol/quinone metabolism. Proteins placed by automatic annotation (unreviewed entries).

Sub-pathway: 1,4-dihydroxy-2-naphthoate from chorismate
Step 2 of 7: 2-succinyl-5-enolpyruvyl-6-hydroxy-3-cyclohexene-1-carboxylic-acid synthase (EC 2.2.1.9). Genes: menD (C468_14947, M0NP55)
  isochorismate + 2-oxoglutarate + H(+) = 5-enolpyruvoyl-6-hydroxy-2-succinyl-cyclohex-3-ene-1-carboxylate + CO2 [RHEA:25593]
Step 4 of 7: o-succinylbenzoate synthase (EC 4.2.1.113). Genes: menC (C468_17389, M0NG44)
  (1R,6R)-6-hydroxy-2-succinyl-cyclohexa-2,4-diene-1-carboxylate = 2-succinylbenzoate + H2O [RHEA:10196]
Step 6 of 7: 1,4-dihydroxy-2-naphthoyl-CoA synthase (EC 4.1.3.36). Genes: menB (C468_06443, M0P7T1)
  2-succinylbenzoyl-CoA + H(+) = 1,4-dihydroxy-2-naphthoyl-CoA + H2O [RHEA:26562]
